LPS core biosynthesis in Azorhizobium caulinodans ORS 571

Class: Bacterial outer membrane biogenesis. Proteins placed by automatic annotation (unreviewed entries).

Member: lipid IVA 3-deoxy-D-manno-octulosonic acid transferase (EC 2.4.99.12). Genes: AZC_2382 (A8I6A0)
  lipid IVA (E. coli) + CMP-3-deoxy-beta-D-manno-octulosonate = alpha-Kdo-(2->6)-lipid IVA (E. coli) + CMP + H(+) [RHEA:28066]
